Organism: Digitaria exilis. Proteins placed by automatic annotation (unreviewed entries).

Member: aldose 1-epimerase (EC 5.1.3.3). Genes: HU200_038957 (A0A835BC50), HU200_032128 (A0A835BKC9), HU200_032125 (A0A835BN74), HU200_032124 (A0A835BTS5), HU200_027491 (A0A835C5E8), HU200_065979 (A0A835DT98), HU200_034853 (A0A835EJ96), HU200_027488 (A0A835ETI4), HU200_009822 (A0A835FKS7)
  alpha-D-glucose = beta-D-glucose [RHEA:10264]
Member: hexokinase (EC 2.7.1.1). Genes: HU200_037169 (A0A835BND4)
  D-fructose + ATP = D-fructose 6-phosphate + ADP + H(+) [RHEA:16125]
Member: hexokinase (EC 2.7.1.1); glucokinase (EC 2.7.1.2). Genes: HU200_065480 (A0A834ZY38), HU200_055828 (A0A835AIR7), HU200_037288 (A0A835BCY9), HU200_026699 (A0A835BXJ4), HU200_030936 (A0A835C254), HU200_064791 (A0A835DY52), HU200_046223 (A0A835EF26), HU200_020664 (A0A835F0X1), HU200_018922 (A0A835F3Z8), HU200_019479 (A0A835KFR5), HU200_012078 (A0A835KKU2), HU200_011348 (A0A835KP60), HU200_008321 (A0A835KP62), HU200_000448 (A0A835KYG1)
  D-glucose + ATP = D-glucose 6-phosphate + ADP + H(+) [RHEA:17825]
  a D-hexose + ATP = a D-hexose 6-phosphate + ADP + H(+) [RHEA:22740]
  D-fructose + ATP = D-fructose 6-phosphate + ADP + H(+) [RHEA:16125]

Pathway: hexose metabolism (carbohydrate metabolism) in Digitaria exilis.
